One subsystem of AGORA2 Porphyromonas endodontalis ATCC 35406, a genome-scale metabolic model of Porphyromonas endodontalis ATCC 35406, version 2.01: 4 reactions and 3 genes.
Reactions are grouped by the subsystem they have in other AGORA2 strains.

1. Dimethylallyltranstransferase, EC 2.5.1.1
   Dimethylallyl diphosphate + Isopentenyl diphosphate -> Geranyl diphosphate + Diphosphate  (cytoplasm)
   Genes: (g.2242.peg.1515 or g.2242.peg.1497) and unknown gene and (g.2242.peg.1515 or g.2242.peg.1497) and (g.2242.peg.1515 or g.2242.peg.1497)

2. Geranyltranstransferase, EC 2.5.1.10
   Geranyl diphosphate + Isopentenyl diphosphate -> Farnesyl diphosphate + Diphosphate  (cytoplasm)
   Genes: ((g.2242.peg.1497 or g.2242.peg.1515) and (g.2242.peg.1497 or g.2242.peg.1515) and (g.2242.peg.1497 or g.2242.peg.1515) and unknown gene) or g.2242.peg.1515 or g.2242.peg.1497

3. Farnesyltranstransferase, EC 2.5.1.29
   Farnesyl diphosphate + Isopentenyl diphosphate -> 2-trans,6-trans,10-trans-geranylgeranyl diphosphate(3-) + Diphosphate  (cytoplasm)
   Genes: g.2242.peg.1497 or g.2242.peg.1515

4. Farnesyltranstransferase (Trans, Trans, Cis-Geranylgeranyl Diphosphate-Generating), EC 2.5.1.-
   Farnesyl diphosphate + Isopentenyl diphosphate -> Diphosphate + trans,trans,cis-Geranylgeranyl diphosphate  (cytoplasm)
   Genes: g.2242.peg.192

Subsystem: Cholesterol metabolism